EMBL GEMs Sediminimonas qiaohouensis DSM 21189: Reactions with no subsystem
Organism: Sediminimonas qiaohouensis DSM 21189
14 reactions and 10 genes.

- Nicotinamide adenine dinucleotide + 1-Propanol ⇌ H+ + Nicotinamide adenine dinucleotide - reduced + Propanal in the cytosol. Alcohol dehydrogenase (propanol) (EC 1.1.1.202), encoded by WP_026757658.1.
- (S)-3-Hydroxydodecanoyl-CoA ⇌ H2O + Trans Dodec 2 enoyl CoA in the cytosol. 3 hydroxyacyl CoA dehydratase  3 hydroxydodecanoyl CoA, encoded by WP_051202993.1.
- Glutaredoxin (oxidized) + 2 Reduced glutathione → Glutaredoxin (reduced) + Oxidized glutathione in the cytosol. Glutaredoxin reductase (EC 1.8.4.2), encoded by WP_026758080.1.
- Acetoacetyl-CoA + H+ + Nicotinamide adenine dinucleotide - reduced ⇌ Nicotinamide adenine dinucleotide + S 3 Hydroxybutyryl CoA in the cytosol. 3 hydroxyacyl CoA dehydrogenase  acetoacetyl CoA, encoded by WP_026758179.1.
- S 3 Hydroxybutyryl CoA ⇌ Crotonoyl-CoA + H2O in the cytosol. 3 hydroxyacyl CoA dehydratase  3 hydroxybutanoyl CoA, encoded by WP_051202993.1.
- 3-Oxohexanoyl-CoA + Coenzyme A → Acetyl-CoA + Butanoyl-CoA in the cytosol. 3-ketoacyl-CoA thiolase (EC 2.3.1.9), encoded by WP_026758424.1.
- Acetoacetyl-CoA + Acetyl-CoA + H2O → Coenzyme A + H+ + Hydroxymethylglutaryl CoA in the cytosol. Hydroxymethylglutaryl CoA synthase (ir) (EC 2.3.3.10), no gene assigned.
- H+ + Nicotinamide adenine dinucleotide - reduced + O2 → Hydrogen peroxide + Nicotinamide adenine dinucleotide in the cytosol. NADH oxidase (EC 1.6.3.3), encoded by WP_026757412.1 and WP_026757945.1.
- 3-Phospho-D-glyceroyl phosphate + ADP ⇌ 3-Phospho-D-glycerate + ATP in the cytosol. Phosphoglycerate kinase, encoded by WP_026757432.1.
- L-Glutamate + N-Succinyl-2-L-amino-6-oxoheptanedioate → 2-Oxoglutarate + N-Succinyl-LL-2,6-diaminoheptanedioate in the cytosol. Succinyldiaminopimelate transaminase (EC 2.6.1.17), encoded by WP_026757875.1.
- H2O + L Cystathionine → 2-Oxobutanoate + L-Cysteine + Ammonium in the cytosol. Cystathionine g lyase, encoded by WP_026757630.1.
- 0.000215957 10-Formyltetrahydrofolate + 0.497466 L-Alanine + 0.000215957 S-Adenosyl-L-methionine + 0.286451 L-Arginine + 0.233442 L-Asparagine + 0.233442 L-Aspartate + 52.4155 ATP + 0.00504062 Calcium + 0.00504062 Chloride + 0.000557809 Coenzyme A + 9.68419e-05 Co2+ + 0.129292 CTP + 0.000686609 Cu2+ + 0.0886878 L-Cysteine + 0.0253397 DATP + 0.0261638 DCTP + 0.0261638 DGTP + 0.0253397 DTTP + 0.000215957 Flavin adenine dinucleotide oxidized + 0.00650293 Fe2+ + 0.00756142 Fe3+ + 0.254849 L-Glutamine + 0.254849 L-Glutamate + 0.59329 Glycine + 0.208303 GTP + 47.0666 H2O + 0.0917461 L-Histidine + 0.281354 L-Isoleucine + 0.189029 Potassium + 0.436303 L-Leucine + 0.332324 L-Lysine + 0.148832 L-Methionine + 0.00840103 Magnesium + 0.000215957 5,10-Methylenetetrahydrofolate + 0.000669178 Mn2+ + 9.68419e-05 Menaquinol 8 + 0.00177318 Nicotinamide adenine dinucleotide + 0.000432883 Nicotinamide adenine dinucleotide phosphate + 0.179414 L-Phenylalanine + 0.214074 L-Proline + 0.000215957 Pyridoxal 5'-phosphate + 0.000215957 Riboflavin + 0.208977 L-Serine + 0.004201 Sulfate + 0.000215957 5,6,7,8-Tetrahydrofolate + 0.000215957 Thiamine diphosphate + 0.245675 L-Threonine + 0.0550478 L-Tryptophan + 0.133541 L-Tyrosine + 0.0968419 Undecaprenyl-diphospho-N-acetylmuramoyl-(N-acetylglucosamine)-L-ala-D-glu-meso-2,6-diaminopimeloyl-D-ala-D-ala + 0.139553 UTP + 0.409798 L-Valine + 0.000330231 Zinc → 52.2462 ADP + 52.2462 H+ + 52.242 Phosphate + 0.749462 Diphosphate in the cytosol. Biomass reaction, no gene assigned.
- H2O + L Cystathionine → L-Homocysteine + Ammonium + Pyruvate in the cytosol. Cystathionine b lyase, encoded by WP_026757630.1.
- L-Homocysteine + L-Serine → H2O + L Cystathionine in the cytosol. Cystathionine b synthase, no gene assigned.

Genes: WP_026757658.1, WP_026757630.1, WP_051202993.1, WP_026758080.1, WP_026758179.1, WP_026758424.1, WP_026757412.1, WP_026757945.1, WP_026757432.1, WP_026757875.1